Pyrimidine degradation in Ktedonosporobacter rubrisoli SCAWS-G2

Genome GCF_004208415.1 (Chloroflexota); 7 of 7 orthologous groups present.

- SsuD, Pyrimidine monooxygenase RutA (COG2141; EC 1.14.99.46): EPA93_RS00430 (WP_129885139.1, 453 aa), EPA93_RS02260 (WP_129885477.1, 281 aa), EPA93_RS02880 (WP_129885591.1, 337 aa), EPA93_RS03105 (WP_129885634.1, 303 aa), EPA93_RS03335 (WP_207229436.1, 344 aa), EPA93_RS04145 (WP_129885827.1, 315 aa), EPA93_RS04970 (WP_129885986.1, 311 aa), EPA93_RS05345 (WP_129886055.1, 278 aa), EPA93_RS05445 (WP_129886073.1, 314 aa), EPA93_RS05815 (WP_207229456.1, 282 aa), EPA93_RS05935 (WP_129886165.1, 284 aa), EPA93_RS06185 (WP_129886213.1, 296 aa), EPA93_RS06620 (WP_129886292.1, 307 aa), EPA93_RS06795 (WP_129886326.1, 291 aa), EPA93_RS06805 (WP_129886328.1, 290 aa), EPA93_RS06825 (WP_129886332.1, 283 aa), EPA93_RS06915 (WP_129886348.1, 289 aa), EPA93_RS07635 (WP_129886483.1, 326 aa), EPA93_RS07870 (WP_129886525.1, 291 aa), EPA93_RS07945 (WP_129886540.1, 288 aa), EPA93_RS08015 (WP_242527350.1, 313 aa), EPA93_RS08210 (WP_129886586.1, 314 aa), EPA93_RS08315 (WP_129886604.1, 281 aa), EPA93_RS08325 (WP_129886606.1, 318 aa), EPA93_RS08335 (WP_129886607.1, 336 aa), EPA93_RS08890 (WP_165422970.1, 285 aa), EPA93_RS08985 (WP_242527358.1, 321 aa), EPA93_RS09025 (WP_129886738.1, 302 aa), EPA93_RS09055 (WP_129886743.1, 288 aa), EPA93_RS09540 (WP_129886835.1, 313 aa), EPA93_RS10395 (WP_129887137.1, 280 aa), EPA93_RS10505 (WP_129887180.1, 316 aa), EPA93_RS10590 (WP_129887213.1, 320 aa), EPA93_RS11740 (WP_165423040.1, 278 aa), EPA93_RS11775 (WP_129887620.1, 302 aa), EPA93_RS12040 (WP_129887717.1, 321 aa), EPA93_RS12070 (WP_129887729.1, 267 aa), EPA93_RS12090 (WP_129887738.1, 281 aa), EPA93_RS12360 (WP_165423047.1, 279 aa), EPA93_RS12870 (WP_165423059.1, 302 aa), EPA93_RS13230 (WP_129887978.1, 315 aa), EPA93_RS13435 (WP_129888015.1, 314 aa), EPA93_RS13965 (WP_165423088.1, 363 aa), EPA93_RS14090 (WP_129888136.1, 330 aa), EPA93_RS14110 (WP_129888140.1, 251 aa), EPA93_RS14520 (WP_207229546.1, 286 aa), EPA93_RS14730 (WP_129888248.1, 326 aa), EPA93_RS14740 (WP_129888250.1, 317 aa), EPA93_RS14830 (WP_129888267.1, 303 aa), EPA93_RS15240 (WP_129888335.1, 293 aa), EPA93_RS16060 (WP_129888481.1, 308 aa), EPA93_RS16595 (WP_129888577.1, 347 aa), EPA93_RS16635 (WP_129888585.1, 285 aa), EPA93_RS18315 (WP_129888894.1, 300 aa), EPA93_RS18885 (WP_129889002.1, 296 aa), EPA93_RS20020 (WP_129889212.1, 303 aa), EPA93_RS21855 (WP_129889545.1, 337 aa), EPA93_RS23345 (WP_129889813.1, 324 aa), EPA93_RS23500 (WP_207229638.1, 1255 aa), EPA93_RS24215 (WP_129889971.1, 346 aa), EPA93_RS26240 (WP_165423401.1, 298 aa), EPA93_RS27085 (WP_165423419.1, 318 aa), EPA93_RS27405 (WP_129890557.1, 344 aa), EPA93_RS27835 (WP_129890648.1, 270 aa), EPA93_RS28405 (WP_129890754.1, 333 aa), EPA93_RS28960 (WP_129890858.1, 357 aa), EPA93_RS29950 (WP_165423487.1, 312 aa), EPA93_RS31225 (WP_129891278.1, 331 aa), EPA93_RS31370 (WP_129891302.1, 303 aa), EPA93_RS31575 (WP_129891340.1, 317 aa), EPA93_RS31665 (WP_129891353.1, 311 aa), EPA93_RS31705 (WP_129891360.1, 329 aa), EPA93_RS32180 (WP_129891445.1, 284 aa), EPA93_RS34035 (WP_129891784.1, 321 aa), EPA93_RS34455 (WP_129891860.1, 328 aa), EPA93_RS35535 (WP_129892061.1, 285 aa), EPA93_RS35810 (WP_129892113.1, 296 aa), EPA93_RS35830 (WP_129892117.1, 315 aa), EPA93_RS36135 (WP_129892175.1, 321 aa), EPA93_RS36165 (WP_129892180.1, 306 aa), EPA93_RS36180 (WP_129892183.1, 287 aa), EPA93_RS37095 (WP_165423652.1, 331 aa), EPA93_RS37480 (WP_129892425.1, 319 aa), EPA93_RS39175 (WP_129892735.1, 316 aa), EPA93_RS41340 (WP_129893151.1, 315 aa), EPA93_RS42335 (WP_129893336.1, 294 aa), EPA93_RS44455 (WP_129893716.1, 317 aa), EPA93_RS44985 (WP_129893813.1, 174 aa), EPA93_RS45955 (WP_129893989.1, 313 aa), EPA93_RS47695 (WP_129894310.1, 333 aa), EPA93_RS50025 (WP_242527185.1, 150 aa)
- PncA, Ureidoacrylate amidohydrolase (COG1335; EC 3.5.1.110): EPA93_RS01115 (WP_129885261.1, 186 aa), EPA93_RS01370 (WP_129885309.1, 182 aa), EPA93_RS08360 (WP_129886612.1, 201 aa), EPA93_RS10640 (WP_129887233.1, 192 aa), EPA93_RS11490 (WP_129887518.1, 214 aa), EPA93_RS24795 (WP_129890079.1, 244 aa), EPA93_RS34215 (WP_129891816.1, 219 aa), EPA93_RS37615 (WP_129892449.1, 178 aa)
- RidA, Enamine deaminase RidA (COG0251; EC 3.5.99.10): EPA93_RS01320 (WP_129885299.1, 165 aa), EPA93_RS06165 (WP_129886209.1, 133 aa), EPA93_RS08190 (WP_129886582.1, 144 aa), EPA93_RS08805 (WP_129886697.1, 132 aa), EPA93_RS18295 (WP_129888890.1, 136 aa), EPA93_RS23135 (WP_129889771.1, 151 aa), EPA93_RS29870 (WP_129891031.1, 129 aa), EPA93_RS31710 (WP_129891361.1, 153 aa), EPA93_RS36355 (WP_129892215.1, 129 aa), EPA93_RS47950 (WP_129894357.1, 135 aa)
- NfnB, Malonic semialdehyde reductase (COG0778; EC 1.1.1.298): EPA93_RS04735 (WP_129885940.1, 218 aa), EPA93_RS04770 (WP_129885947.1, 219 aa), EPA93_RS07245 (WP_129886410.1, 234 aa), EPA93_RS09595 (WP_129886854.1, 216 aa), EPA93_RS09640 (WP_129886870.1, 175 aa), EPA93_RS10740 (WP_277988824.1, 178 aa), EPA93_RS11110 (WP_242527372.1, 205 aa), EPA93_RS11175 (WP_129887417.1, 236 aa), EPA93_RS18905 (WP_242527442.1, 216 aa), EPA93_RS25030 (WP_129890126.1, 192 aa), EPA93_RS33305 (WP_129891653.1, 216 aa), EPA93_RS34635 (WP_129891893.1, 210 aa), EPA93_RS46325 (WP_129894058.1, 549 aa)
- YdfG, 3-hydroxy acid dehydrogenase (COG4221; 1.1.1.298;EC 1.1.1.381): EPA93_RS01330 (WP_129885301.1, 245 aa), EPA93_RS02615 (WP_129885539.1, 287 aa), EPA93_RS20985 (WP_129889391.1, 247 aa), EPA93_RS24250 (WP_129889978.1, 304 aa), EPA93_RS33965 (WP_129891772.1, 294 aa)
- RutF, NADH-flavin reductase (COG1853; EC 1.5.1.42): EPA93_RS00410 (WP_129885135.1, 177 aa), EPA93_RS01425 (WP_129885319.1, 158 aa), EPA93_RS06625 (WP_277988729.1, 206 aa), EPA93_RS20575 (WP_129889315.1, 202 aa)
- UraA, Xanthine/uracil permease (COG2233): EPA93_RS23265 (WP_129889797.1, 467 aa), EPA93_RS45025 (WP_129893821.1, 453 aa)
